One subsystem of Path2Models BMID000000141258, a genome-scale metabolic model of Ustilago maydis (strain 521 / FGSC 9021): 14 reactions and 14 genes.
The model assigns no subsystems; reactions are grouped by the KEGG pathway of their KEGG reaction, so a group may be only a fragment of its pathway. Arrows are two-way because the pipeline did not curate directions.

reaction | equation | compartment | EC | gene rule | PMID
Succinate-semialdehyde:NADP+ oxidoreductase | 2 H(+) + succinate(2-) + NADPH <=> 4-oxobutanoate + H2O + NADP(+) | intracellular | 1.2.1.16, 1.2.1.79 | UM05610_1 | -
Succinate-semialdehyde:NAD+ oxidoreductase | 2 H(+) + NADH(2-) + succinate(2-) <=> 4-oxobutanoate + H2O + NAD(+) | intracellular | 1.2.1.16, 1.2.1.24 | UM05610_1 | -
3,4-dihydroxyphenylethyleneglycol:NAD+ oxidoreductase | 3,4-dihydroxyphenylethyleneglycol + NAD(+) <=> H(+) + NADH(2-) + 3,4-dihydroxymandelaldehyde | intracellular | 1.1.1.1 | UM01984_1 or UM02790_1 or UM06244_1 | -
3,4-Dihydroxy-L-phenylalanine carboxy-lyase | H(+) + L-dopa zwitterion <=> CO(2) + dopamine | intracellular | 4.1.1.25, 4.1.1.28 | UM06083_1 | -
L-tyrosine carboxy-lyase (tyramine-forming) | H(+) + L-tyrosine zwitterion <=> CO(2) + tyramine | intracellular | 4.1.1.25, 4.1.1.28 | UM06083_1 | -
Tyramine:oxygen oxidoreductase(deaminating)(flavin-containing) | H2O + dioxygen + tyramine <=> NH4(+) + hydrogen peroxide + (4-hydroxyphenyl)acetaldehyde | intracellular | 1.4.3.21, 1.4.3.22, 1.4.3.4, 1.4.3.6, 1.4.9.2 | UM03524_1 | -
4-(2-Aminoethyl)-1,2-benzenediol:oxygen oxidoreductase(deaminating)(flavin-containing) | H2O + dopamine + dioxygen <=> 3,4-dihydroxyphenylacetaldehyde + NH4(+) + hydrogen peroxide | intracellular | 1.4.3.21, 1.4.3.4, 1.4.3.6, 1.4.9.2 | UM03524_1 | -
L-Tyrosine:oxygen oxidoreductase (deaminating) | H(+) + H2O + dioxygen + L-tyrosine zwitterion <=> H(+) + NH4(+) + 3-(4-hydroxyphenyl)pyruvate + hydrogen peroxide | intracellular | 1.4.3.2 | UM00595_1 or UM04429_1 or UM04562_1 | -
L-tyrosine:2-oxoglutarate aminotransferase | 2-oxoglutarate + L-tyrosine zwitterion <=> 3-(4-hydroxyphenyl)pyruvate + L-glutamate | intracellular | 2.6.1.1, 2.6.1.5, 2.6.1.57, 2.6.1.9 | UM00595_1 or UM04562_1 or UM04429_1 | -
L-tyrosine:pyruvate aminotransferase | pyruvate + L-tyrosine zwitterion <=> 3-(4-hydroxyphenyl)pyruvate + L-alanine zwitterion | intracellular | 2.6.1.58 | UM00595_1 or UM04429_1 or UM04562_1 | -
3-fumarylpyruvate fumarylhydrolase | H2O + 3-fumarylpyruvate <=> H(+) + pyruvate + fumarate(2-) | intracellular | 3.7.1.-, 3.7.1.20, 3.7.1.5 | UM01770_1 | -
4-fumarylacetoacetate fumarylhydrolase | H2O + 4-fumarylacetoacetate(2-) <=> H(+) + acetoacetate + fumarate(2-) | intracellular | 3.7.1.2 | UM01423_1 | -
Homogentisate:oxygen 1,2-oxidoreductase (decyclizing) | H(+) + 4-maleylacetoacetate <=> homogentisate + dioxygen | intracellular | 1.13.11.5 | UM01425_1 | -
R03943 | H(+) + S-adenosyl-L-homocysteine + Hordenine <=> S-adenosyl-L-methionine + N-methyltyraminium | intracellular | 2.1.1.- | UM01416_1 or UM05001_1 | -

Subsystem: Tyrosine metabolism